Organism: Petropleomorpha daqingensis. Proteins placed by automatic annotation (unreviewed entries).

Sub-pathway: L-threonine from L-aspartate
Step 1 of 5: aspartate kinase (EC 2.7.2.4). Genes: GGQ55_002237 (A0A853CG35)
  L-aspartate + ATP = 4-phospho-L-aspartate + ADP [RHEA:23776]
Step 2 of 5: aspartate-semialdehyde dehydrogenase (EC 1.2.1.11). Genes: asd (GGQ55_002238, A0A853CDM9)
  L-aspartate 4-semialdehyde + phosphate + NADP(+) = 4-phospho-L-aspartate + NADPH + H(+) [RHEA:24284]
Step 3 of 5: homoserine dehydrogenase (EC 1.1.1.3). Genes: GGQ55_000727 (A0A853CBD1)
  L-homoserine + NAD(+) = L-aspartate 4-semialdehyde + NADH + H(+) [RHEA:15757]
  L-homoserine + NADP(+) = L-aspartate 4-semialdehyde + NADPH + H(+) [RHEA:15761]
Step 4 of 5: homoserine kinase (EC 2.7.1.39). Genes: thrB (GGQ55_000725, A0A853CAT5)
  L-homoserine + ATP = O-phospho-L-homoserine + ADP + H(+) [RHEA:13985]
Step 5 of 5: threonine synthase (EC 4.2.3.1). Genes: GGQ55_000726 (A0A853CDJ6)
  O-phospho-L-homoserine + H2O = L-threonine + phosphate [RHEA:10840]

Pathway: L-threonine biosynthesis (amino-acid biosynthesis) in Petropleomorpha daqingensis.
